A KEGG organism pathway
Organism: Acinetobacter baumannii MDR-TJ (Prokaryotes > Bacteria > other Gammaproteobacteria > Acinetobacter)
Derived from the reference map by orthology, which does not show that the pathway is active here.

[Reactions]
* Chloroacetaldehyde => Chloroacetic acid. Chloroacetaldehyde + NAD+ + H2O <=> Chloroacetic acid + NADH + H+ (R05286, EC 1.2.1.3). Catalysed by aldehyde dehydrogenase (NAD+): ABTJ_01104.
* trans-3-Chloro-2-propene-1-ol => trans-3-Chloroallyl aldehyde. trans-3-Chloro-2-propene-1-ol + NAD+ <=> trans-3-Chloroallyl aldehyde + NADH + H+ (R05233, EC 1.1.1.1). Catalysed by S-(hydroxymethyl)glutathione dehydrogenase / alcohol dehydrogenase: ABTJ_01898, ABTJ_p2068; alcohol dehydrogenase: ABTJ_01445.
* trans-3-Chloroallyl aldehyde => trans-3-Chloroacrylic acid. trans-3-Chloroallyl aldehyde + H2O <=> trans-3-Chloroacrylic acid + 2 H+ (R05237, EC 1.2.1.3). Catalysed by aldehyde dehydrogenase (NAD+): ABTJ_01104.
* cis-3-Chloro-2-propene-1-ol => cis-3-Chloroallyl aldehyde. cis-3-Chloro-2-propene-1-ol + NAD+ <=> cis-3-Chloroallyl aldehyde + NADH + H+ (R05234, EC 1.1.1.1). Catalysed by S-(hydroxymethyl)glutathione dehydrogenase / alcohol dehydrogenase: ABTJ_01898, ABTJ_p2068; alcohol dehydrogenase: ABTJ_01445.
* cis-3-Chloroallyl aldehyde => cis-3-Chloroacrylic acid. cis-3-Chloroallyl aldehyde + H2O <=> cis-3-Chloroacrylic acid + 2 H+ (R05238, EC 1.2.1.3). Catalysed by aldehyde dehydrogenase (NAD+): ABTJ_01104.

The pathway described above: Chloroalkane and chloroalkene degradation - Acinetobacter baumannii MDR-TJ
KEGG pathway abr00625
Class: Metabolism > Xenobiotics biodegradation and metabolism
